# Ptgdr
Organism: Rattus norvegicus (translated from human by orthology)
Identifier: F1LLW6

Regulation collected from pathway and interaction resources:
1. Gnas (Guanine nucleotide-binding protein G(s) subunit alpha isoforms XLas) acts on Ptgdr [CellTalkDB, Cellinker, EMBRACE, Fantom5, HPRD, Ramilowski2015, connectomeDB2020, iTALK; PMID 12672054]
2. Gnas (Protein ALEX) acts on Ptgdr [CellTalkDB, Cellinker, EMBRACE, Fantom5, HPRD, Ramilowski2015, connectomeDB2020, iTALK; PMID 12672054]
3. Gnas (Guanine nucleotide-binding protein G(s) subunit alpha isoforms short) acts on Ptgdr [CellTalkDB, Cellinker, EMBRACE, Fantom5, HPRD, Ramilowski2015, connectomeDB2020, iTALK; PMID 12672054]
4. Gnas (Neuroendocrine secretory protein 55) acts on Ptgdr [CellTalkDB, Cellinker, EMBRACE, Fantom5, HPRD, Ramilowski2015, connectomeDB2020, iTALK; PMID 12672054]
5. Signalling regulators without a cited paper, each activates Ptgdr: Hpgds [HPMR, Wang]
6. A0A0G2JSI8 regulates transcription of Ptgdr [HTRIdb; PMID 20610535]
7. Foxp3 regulates transcription of Ptgdr [HTRIdb; PMID 20554955]
8. Binding partners, no direction known: A0A8I6AGV3 [BioGRID, Lit-BM-17; PMID 23762421, 20959461]; Ankrd13c [BioGRID, Lit-BM-17; PMID 23762421, 20959461]; LOC102553980 [BioGRID, Lit-BM-17; PMID 23762421, 20959461]